# Fatty acid degradation - Tenacibaculum pacificus
KEGG pathway tpac00071
Organism: Tenacibaculum pacificus (Prokaryotes > Bacteria > Bacteroidota > Tenacibaculum)
The steps and any description are KEGG's general ones. This genome's genes are matched to them by orthology.
Class: Metabolism > Lipid metabolism

[Reactions]
(S)-3-Hydroxyhexadecanoyl-CoA <=> 3-Oxopalmitoyl-CoA. (S)-3-Hydroxyhexadecanoyl-CoA + NAD+ <=> 3-Oxopalmitoyl-CoA + NADH + H+ (R04737, EC 1.1.1.35). Catalysed by 3-hydroxyacyl-CoA dehydrogenase: PG913_02880.
3-Oxopalmitoyl-CoA <=> Tetradecanoyl-CoA + Acetyl-CoA. Tetradecanoyl-CoA + Acetyl-CoA <=> CoA + 3-Oxopalmitoyl-CoA (R03991, EC 2.3.1.16). Catalysed by acetyl-CoA acyltransferase: PG913_02875.
(S)-3-Hydroxytetradecanoyl-CoA <=> 3-Oxotetradecanoyl-CoA. (S)-3-Hydroxytetradecanoyl-CoA + NAD+ <=> 3-Oxotetradecanoyl-CoA + NADH (R04739, EC 1.1.1.35). Catalysed by 3-hydroxyacyl-CoA dehydrogenase: PG913_02880.
3-Oxotetradecanoyl-CoA <=> Lauroyl-CoA + Acetyl-CoA. Lauroyl-CoA + Acetyl-CoA <=> CoA + 3-Oxotetradecanoyl-CoA (R03858, EC 2.3.1.16). Catalysed by acetyl-CoA acyltransferase: PG913_02875.
(S)-3-Hydroxydodecanoyl-CoA <=> 3-Oxododecanoyl-CoA. (S)-3-Hydroxydodecanoyl-CoA + NAD+ <=> 3-Oxododecanoyl-CoA + NADH + H+ (R04741, EC 1.1.1.35). Catalysed by 3-hydroxyacyl-CoA dehydrogenase: PG913_02880.
3-Oxododecanoyl-CoA <=> Decanoyl-CoA + Acetyl-CoA. Decanoyl-CoA + Acetyl-CoA <=> CoA + 3-Oxododecanoyl-CoA (R04742, EC 2.3.1.16). Catalysed by acetyl-CoA acyltransferase: PG913_02875.
(S)-Hydroxydecanoyl-CoA <=> 3-Oxodecanoyl-CoA. (S)-Hydroxydecanoyl-CoA + NAD+ <=> 3-Oxodecanoyl-CoA + NADH + H+ (R04743, EC 1.1.1.35). Catalysed by 3-hydroxyacyl-CoA dehydrogenase: PG913_02880.
3-Oxodecanoyl-CoA <=> Octanoyl-CoA + Acetyl-CoA. Octanoyl-CoA + Acetyl-CoA <=> CoA + 3-Oxodecanoyl-CoA (R03778, EC 2.3.1.16). Catalysed by acetyl-CoA acyltransferase: PG913_02875.
(S)-3-Hydroxyoctanoyl-CoA <=> 3-Oxooctanoyl-CoA. (S)-3-Hydroxyoctanoyl-CoA + NAD+ <=> 3-Oxooctanoyl-CoA + NADH + H+ (R04745, EC 1.1.1.35). Catalysed by 3-hydroxyacyl-CoA dehydrogenase: PG913_02880.
3-Oxooctanoyl-CoA <=> Hexanoyl-CoA + Acetyl-CoA. Hexanoyl-CoA + Acetyl-CoA <=> CoA + 3-Oxooctanoyl-CoA (R04747, EC 2.3.1.16). Catalysed by acetyl-CoA acyltransferase: PG913_02875.
(S)-Hydroxyhexanoyl-CoA <=> 3-Oxohexanoyl-CoA. (S)-Hydroxyhexanoyl-CoA + NAD+ <=> 3-Oxohexanoyl-CoA + NADH + H+ (R04748, EC 1.1.1.35). Catalysed by 3-hydroxyacyl-CoA dehydrogenase: PG913_02880.
3-Oxohexanoyl-CoA <=> Butanoyl-CoA + Acetyl-CoA. Acetyl-CoA + Butanoyl-CoA <=> CoA + 3-Oxohexanoyl-CoA (R01177, EC 2.3.1.16, 2.3.1.9). Catalysed by acetyl-CoA C-acetyltransferase: PG913_10140; acetyl-CoA acyltransferase: PG913_02875.
(S)-3-Hydroxybutanoyl-CoA <=> Acetoacetyl-CoA. (S)-3-Hydroxybutanoyl-CoA + NAD+ <=> Acetoacetyl-CoA + NADH + H+ (R01975, EC 1.1.1.35). Catalysed by 3-hydroxyacyl-CoA dehydrogenase: PG913_02880.
Acetoacetyl-CoA <=> Acetyl-CoA. 2 Acetyl-CoA <=> CoA + Acetoacetyl-CoA (R00238, EC 2.3.1.16, 2.3.1.9). Catalysed by acetyl-CoA C-acetyltransferase: PG913_10140; acetyl-CoA acyltransferase: PG913_02875.
Hexadecanoic acid <=> Palmitoyl-CoA. ATP + Hexadecanoic acid + CoA <=> AMP + Palmitoyl-CoA + Diphosphate (R01280, EC 6.2.1.3). Catalysed by long-chain-fatty-acid---CoA ligase: PG913_06935.
Glutaryl-CoA => Crotonoyl-CoA. Glutaryl-CoA + FAD <=> FADH2 + Crotonoyl-CoA + CO2 (R02487, EC 1.3.8.6). Catalysed by glutaryl-CoA dehydrogenase: PG913_00245.
Aldehyde <=> Fatty acid. Aldehyde + NAD+ + H2O <=> Fatty acid + NADH + H+ (R00631, EC 1.2.1.3). Catalysed by aldehyde dehydrogenase (NAD+): PG913_11240.

[Modules complete in this genome]
beta-Oxidation, acyl-CoA synthesis (M00086)
